C5-Branched dibasic acid metabolism - Comamonas thiooxydans
KEGG pathway ctt00660
Organism: Comamonas thiooxydans (Prokaryotes > Bacteria > Betaproteobacteria > Comamonas)
Genes are placed on KEGG's reference pathway by orthology. The organism may not use every step.
Class: Metabolism > Carbohydrate metabolism

[Isoleucine biosynthesis, pyruvate => 2-oxobutanoate (module M00535, partly present)]
Step 1: Pyruvate => (R)-2-Methylmalate. Reaction R07399. No gene is listed for this step.
Step 2: (R)-2-Methylmalate <=> 2-Methylmaleate. (R)-2-Methylmalate <=> 2-Methylmaleate + H2O (R03896, EC 4.2.1.35). Catalysed by 3-isopropylmalate/(R)-2-methylmalate dehydratase large subunit: CtCNB1_1007; 3-isopropylmalate/(R)-2-methylmalate dehydratase small subunit: CtCNB1_1006.
Step 3: 2-Methylmaleate <=> D-erythro-3-Methylmalate. 2-Methylmaleate + H2O <=> D-erythro-3-Methylmalate (R03898, EC 4.2.1.35). Catalysed by 3-isopropylmalate/(R)-2-methylmalate dehydratase large subunit: CtCNB1_1007; 3-isopropylmalate/(R)-2-methylmalate dehydratase small subunit: CtCNB1_1006.
Step 4: D-erythro-3-Methylmalate <=> 2-Oxobutanoate. 2-Oxobutanoate + CO2 + NADH + H+ <=> D-erythro-3-Methylmalate + NAD+ (R00994, EC 1.1.1.85). Catalysed by 3-isopropylmalate dehydrogenase: CtCNB1_1005.

[Further reactions]
  Pyruvate => Parapyruvate. Parapyruvate <=> 2 Pyruvate (R00008, EC 4.1.3.17). Catalysed by 4-hydroxy-4-methyl-2-oxoglutarate aldolase: CtCNB1_2744.
  Pyruvate => (S)-2-Acetolactate. (S)-2-Acetolactate + CO2 <=> 2 Pyruvate (R00226, EC 2.2.1.6). Catalysed by acetolactate synthase I/II/III large subunit: CtCNB1_1658, CtCNB1_4609; acetolactate synthase I/III small subunit: CtCNB1_1659.
  Itaconate <=> Itaconyl-CoA. ATP + Itaconate + CoA <=> ADP + Orthophosphate + Itaconyl-CoA (R02404, EC 6.2.1.5). Catalysed by succinyl-CoA synthetase alpha subunit: CtCNB1_4774; succinyl-CoA synthetase beta subunit: CtCNB1_4775.
  Itaconyl-CoA <=> Itaconate. Succinyl-CoA + Itaconate <=> Succinate + Itaconyl-CoA (R02407, EC 2.8.3.-). Catalysed by itaconate CoA-transferase: CtCNB1_0223.
  (S)-2-Methylmalate <=> (3S)-Citramalyl-CoA. Succinyl-CoA + (S)-2-Methylmalate <=> Succinate + (3S)-Citramalyl-CoA (R03154, EC 2.8.3.22). Catalysed by itaconate CoA-transferase: CtCNB1_0223.
